One subsystem of Gut microbiome atlas model msp_1987, a genome-scale metabolic model of unclassified Muribaculaceae (metagenomic species pangenome msp_1987): 5 reactions.
The model file names no subsystems; reactions are grouped by the subsystem or pathway that their identifiers have in BiGG, VMH, KEGG or MetaCyc, so a group may be only a fragment of its pathway.

1. (R)-2,3-Dihydroxy-3-methylbutanoate:NADP+ oxidoreductase, EC 1.1.1.86
   NADPH + H+ + 2-Oxo-3-hydroxyisovalerate => NADP + 2,3-Dihydroxy-isovalerate  (cytosol)

2. 2-aceto-2-hydroxybutanoate synthase, EC 4.1.3.18
   Pyruvate + H+ + 2-Oxobutyrate => CO2 + 2-Aceto-2-hydroxybutanoate  (cytosol)

3. (S)-2-Aceto-2-hydroxybutanoate:NADP+ oxidoreductase (isomerizing), EC 1.1.1.86, 5.4.99.3
   2-Aceto-2-hydroxybutanoate <=> (R)-3-Hydroxy-3-methyl-2-oxopentanoate  (cytosol)

4. (R)-2,3-Dihydroxy-3-methylpentanoate:NADP+ oxidoreductase, EC 1.1.1.86
   NADPH + H+ + (R)-3-Hydroxy-3-methyl-2-oxopentanoate => NADP + 2,3-Dihydroxy-3-methylvalerate  (cytosol)

5. (R)-2,3-Dihydroxy-3-methylpentanoate hydro-lyase, EC 4.2.1.9
   2,3-Dihydroxy-3-methylvalerate => H2O + 3MOP  (cytosol)

Subsystem: Valine, leucine and isoleucine biosynthesis